Plant organogenesis > vascular system formation > phloem differentiation > sieve element formation
Solanum tuberosum, MapMan bin assignment (Mercator4 v7, UniTato)

Identifier: 29.4.3.2
Parent bin: Plant organogenesis > vascular system formation > phloem differentiation
Child terms with annotated genes: 29 > 4 > 3 > 2 > 1 (5); 29 > 4 > 3 > 2 > 2 (6); Plant organogenesis > vascular system formation > phloem differentiation > sieve element formation > phloem filament (4)

29 > 4 > 3 > 2 > 1 (5):
Soltu.DM.03G029910, Soltu.DM.02G004560, Soltu.DM.12G015080, Soltu.DM.12G020640, Soltu.DM.01G002470

29 > 4 > 3 > 2 > 2 (6):
Soltu.DM.03G011300, Soltu.DM.05G026200, Soltu.DM.07G022110, Soltu.DM.07G024410, Soltu.DM.09G005200, Soltu.DM.11G004550

Plant organogenesis > vascular system formation > phloem differentiation > sieve element formation > phloem filament (4):
Soltu.DM.05G010260, Soltu.DM.05G010240, Soltu.DM.05G010250, Soltu.DM.03G025190
